# Metabolism of xenobiotics by cytochrome P450 - Camelus bactrianus (Bactrian camel)
KEGG pathway cbai00980
Organism: Camelus bactrianus (Bactrian camel) (Eukaryotes > Animals > Mammals > Artiodactyla)
Genes are placed on KEGG's reference pathway by orthology. The organism may not use every step.
Class: Metabolism > Xenobiotics biodegradation and metabolism

Reactions:
  Naphthalene => (1S,2R)-Naphthalene 1,2-oxide + (1R,2S)-Naphthalene 1,2-oxide. Naphthalene + NADPH + Oxygen + H+ <=> (1R,2S)-Naphthalene 1,2-oxide + NADP+ + H2O (R07000, EC 1.14.14.1, 1.14.14.-). Catalysed by cytochrome P450 family 1 subfamily A1: CYP1A1 (105069192); cytochrome P450 family 1 subfamily A2: CYP1A2 (105069191); cytochrome P450 family 2 subfamily E1: CYP2E1 (105067428); cytochrome P450 family 2 subfamily F: 105062871; cytochrome P450 family 2 subfamily S1: CYP2S1 (105062914).
  (1R,2S)-Naphthalene 1,2-oxide => (1R)-Hydroxy-(2R)-glutathionyl-1,2-dihydronaphthalene. (1R,2S)-Naphthalene 1,2-oxide + Glutathione <=> (1R)-Hydroxy-(2R)-glutathionyl-1,2-dihydronaphthalene (R07002, EC 2.5.1.18). Catalysed by glutathione S-transferase: GSTO2 (105081676), GSTO1 (105081677), 105083867, GSTA4 (105083868), 105083931, 105083932, MGST3 (105068047), MGST1 (105062266), MGST2 (105068693), 105069337, GSTT2 (105069338), 105069339, 105063655, 105063656, 105063657, GSTM4 (105063659), GSTM3 (105063660); prostaglandin-H2 D-isomerase / glutathione transferase: HPGDS (105067880); glutathione S-transferase kappa 1: GSTK1 (105069712); glutathione S-transferase P: 105070345, 105070346.
  (1R,2S)-Naphthalene 1,2-oxide => 1,2-Dihydronaphthalene-1,2-diol. (1R,2S)-Naphthalene 1,2-oxide + H2O <=> 1,2-Dihydronaphthalene-1,2-diol (R07013, EC 3.3.2.9). Catalysed by microsomal epoxide hydrolase: EPHX1 (105083879).
  1,2-Dihydronaphthalene-1,2-diol => Naphthalene-1,2-diol. 1,2-Dihydronaphthalene-1,2-diol + NADP+ <=> Naphthalene-1,2-diol + NADPH + H+ (R07015, EC 1.3.1.20). Catalysed by dihydrodiol dehydrogenase / D-xylose 1-dehydrogenase (NADP): DHDH (105062610).
  (1S,2R)-Naphthalene 1,2-oxide => (1R)-Glutathionyl-(2R)-hydroxy-1,2-dihydronaphthalene. (1S,2R)-Naphthalene 1,2-oxide + Glutathione <=> (1R)-Glutathionyl-(2R)-hydroxy-1,2-dihydronaphthalene (R07003, EC 2.5.1.18). Catalysed by glutathione S-transferase: GSTO2, GSTO1, 105083867, GSTA4, 105083931, 105083932, MGST3, MGST1, MGST2, 105069337, GSTT2, 105069339, 105063655, 105063656, 105063657, GSTM4, GSTM3; prostaglandin-H2 D-isomerase / glutathione transferase: HPGDS; glutathione S-transferase kappa 1: GSTK1; glutathione S-transferase P: 105070345, 105070346.
  (1S,2R)-Naphthalene 1,2-oxide => (1S)-Hydroxy-(2S)-glutathionyl-1,2-dihydronaphthalene. (1S,2R)-Naphthalene 1,2-oxide + Glutathione <=> (1S)-Hydroxy-(2S)-glutathionyl-1,2-dihydronaphthalene (R07004, EC 2.5.1.18). Catalysed by glutathione S-transferase: GSTO2, GSTO1, 105083867, GSTA4, 105083931, 105083932, MGST3, MGST1, MGST2, 105069337, GSTT2, 105069339, 105063655, 105063656, 105063657, GSTM4, GSTM3; prostaglandin-H2 D-isomerase / glutathione transferase: HPGDS; glutathione S-transferase kappa 1: GSTK1; glutathione S-transferase P: 105070345, 105070346.
  (1S,2R)-Naphthalene 1,2-oxide => 1,2-Dihydronaphthalene-1,2-diol. (1S,2R)-Naphthalene 1,2-oxide + H2O <=> 1,2-Dihydronaphthalene-1,2-diol (R07014, EC 3.3.2.9). Catalysed by microsomal epoxide hydrolase: EPHX1.
  Naphthalene => (1S,2R)-Naphthalene 1,2-oxide + (1R,2S)-Naphthalene 1,2-oxide. Naphthalene + NADPH + Oxygen + H+ <=> (1S,2R)-Naphthalene 1,2-oxide + NADP+ + H2O (R07001, EC 1.14.14.1, 1.14.14.-). Catalysed by cytochrome P450 family 1 subfamily A1: CYP1A1; cytochrome P450 family 1 subfamily A2: CYP1A2; cytochrome P450 family 2 subfamily E1: CYP2E1; cytochrome P450 family 2 subfamily F: 105062871; cytochrome P450 family 2 subfamily S1: CYP2S1.
  1-Nitronaphthalene => 1-Nitronaphthalene-5,6-oxide + 1-Nitronaphthalene-7,8-oxide. 1-Nitronaphthalene + NADPH + Oxygen + H+ <=> 1-Nitronaphthalene-7,8-oxide + NADP+ + H2O (R07021, EC 1.14.14.1, 1.14.14.-). Catalysed by cytochrome P450 family 1 subfamily A1: CYP1A1; cytochrome P450 family 1 subfamily A2: CYP1A2; cytochrome P450 family 2 subfamily E1: CYP2E1.
  1-Nitronaphthalene-7,8-oxide => 1-Nitro-7-hydroxy-8-glutathionyl-7,8-dihydronaphthalene. 1-Nitronaphthalene-7,8-oxide + Glutathione <=> 1-Nitro-7-hydroxy-8-glutathionyl-7,8-dihydronaphthalene (R07023, EC 2.5.1.18). Catalysed by glutathione S-transferase: GSTO2, GSTO1, 105083867, GSTA4, 105083931, 105083932, MGST3, MGST1, MGST2, 105069337, GSTT2, 105069339, 105063655, 105063656, 105063657, GSTM4, GSTM3; prostaglandin-H2 D-isomerase / glutathione transferase: HPGDS; glutathione S-transferase kappa 1: GSTK1; glutathione S-transferase P: 105070345, 105070346.
  1-Nitronaphthalene-7,8-oxide => 1-Nitro-7-glutathionyl-8-hydroxy-7,8-dihydronaphthalene. 1-Nitronaphthalene-7,8-oxide + Glutathione <=> 1-Nitro-7-glutathionyl-8-hydroxy-7,8-dihydronaphthalene (R07024, EC 2.5.1.18). Catalysed by glutathione S-transferase: GSTO2, GSTO1, 105083867, GSTA4, 105083931, 105083932, MGST3, MGST1, MGST2, 105069337, GSTT2, 105069339, 105063655, 105063656, 105063657, GSTM4, GSTM3; prostaglandin-H2 D-isomerase / glutathione transferase: HPGDS; glutathione S-transferase kappa 1: GSTK1; glutathione S-transferase P: 105070345, 105070346.
  1-Nitronaphthalene-5,6-oxide => 1-Nitro-5-hydroxy-6-glutathionyl-5,6-dihydronaphthalene. 1-Nitronaphthalene-5,6-oxide + Glutathione <=> 1-Nitro-5-hydroxy-6-glutathionyl-5,6-dihydronaphthalene (R07025, EC 2.5.1.18). Catalysed by glutathione S-transferase: GSTO2, GSTO1, 105083867, GSTA4, 105083931, 105083932, MGST3, MGST1, MGST2, 105069337, GSTT2, 105069339, 105063655, 105063656, 105063657, GSTM4, GSTM3; prostaglandin-H2 D-isomerase / glutathione transferase: HPGDS; glutathione S-transferase kappa 1: GSTK1; glutathione S-transferase P: 105070345, 105070346.
  1-Nitronaphthalene-5,6-oxide => 1-Nitro-5-glutathionyl-6-hydroxy-5,6-dihydronaphthalene. 1-Nitronaphthalene-5,6-oxide + Glutathione <=> 1-Nitro-5-glutathionyl-6-hydroxy-5,6-dihydronaphthalene (R07026, EC 2.5.1.18). Catalysed by glutathione S-transferase: GSTO2, GSTO1, 105083867, GSTA4, 105083931, 105083932, MGST3, MGST1, MGST2, 105069337, GSTT2, 105069339, 105063655, 105063656, 105063657, GSTM4, GSTM3; prostaglandin-H2 D-isomerase / glutathione transferase: HPGDS; glutathione S-transferase kappa 1: GSTK1; glutathione S-transferase P: 105070345, 105070346.
  1-Nitronaphthalene-5,6-oxide => 1-Nitro-5,6-dihydroxy-dihydronaphthalene. 1-Nitronaphthalene-5,6-oxide + H2O <=> 1-Nitro-5,6-dihydroxy-dihydronaphthalene (R07027, EC 3.3.2.9). Catalysed by microsomal epoxide hydrolase: EPHX1.
  1-Nitronaphthalene => 1-Nitronaphthalene-5,6-oxide + 1-Nitronaphthalene-7,8-oxide. 1-Nitronaphthalene + NADPH + Oxygen + H+ <=> 1-Nitronaphthalene-5,6-oxide + NADP+ + H2O (R07022, EC 1.14.14.1, 1.14.14.-). Catalysed by cytochrome P450 family 1 subfamily A1: CYP1A1; cytochrome P450 family 1 subfamily A2: CYP1A2; cytochrome P450 family 2 subfamily E1: CYP2E1.
  Bromobenzene => Bromobenzene-3,4-oxide. Bromobenzene + NADPH + Oxygen + H+ <=> Bromobenzene-3,4-oxide + NADP+ + H2O (R07066, EC 1.14.14.-). Catalysed by cytochrome P450 family 2 subfamily E1: CYP2E1.
  Bromobenzene-3,4-oxide => 3,4-Dihydro-3-hydroxy-4-S-glutathionyl bromobenzene. Bromobenzene-3,4-oxide + Glutathione <=> 3,4-Dihydro-3-hydroxy-4-S-glutathionyl bromobenzene (R07069, EC 2.5.1.18). Catalysed by glutathione S-transferase: GSTO2, GSTO1, 105083867, GSTA4, 105083931, 105083932, MGST3, MGST1, MGST2, 105069337, GSTT2, 105069339, 105063655, 105063656, 105063657, GSTM4, GSTM3; prostaglandin-H2 D-isomerase / glutathione transferase: HPGDS; glutathione S-transferase kappa 1: GSTK1; glutathione S-transferase P: 105070345, 105070346.
  Bromobenzene-3,4-oxide => Bromobenzene-3,4-dihydrodiol. Bromobenzene-3,4-oxide + H2O <=> Bromobenzene-3,4-dihydrodiol (R07071, EC 3.3.2.9). Catalysed by microsomal epoxide hydrolase: EPHX1.
  4-Bromophenol => 4-Bromophenol-2,3-epoxide. 4-Bromophenol + NADPH + Oxygen + H+ <=> 4-Bromophenol-2,3-epoxide + NADP+ + H2O (R07075, EC 1.14.14.-). Catalysed by cytochrome P450 family 2 subfamily E1: CYP2E1.
  Bromobenzene => Bromobenzene-2,3-oxide. Bromobenzene + NADPH + Oxygen + H+ <=> Bromobenzene-2,3-oxide + NADP+ + H2O (R07068, EC 1.14.14.-). Catalysed by cytochrome P450 family 2 subfamily E1: CYP2E1.
  Bromobenzene-2,3-oxide => 2,3-Dihydro-2-S-glutathionyl-3-hydroxy bromobenzene. Bromobenzene-2,3-oxide + Glutathione <=> 2,3-Dihydro-2-S-glutathionyl-3-hydroxy bromobenzene (R07070, EC 2.5.1.18). Catalysed by glutathione S-transferase: GSTO2, GSTO1, 105083867, GSTA4, 105083931, 105083932, MGST3, MGST1, MGST2, 105069337, GSTT2, 105069339, 105063655, 105063656, 105063657, GSTM4, GSTM3; prostaglandin-H2 D-isomerase / glutathione transferase: HPGDS; glutathione S-transferase kappa 1: GSTK1; glutathione S-transferase P: 105070345, 105070346.
  Bromobenzene-2,3-oxide => Bromobenzene-2,3-dihydrodiol. Bromobenzene-2,3-oxide + H2O <=> Bromobenzene-2,3-dihydrodiol (R07072, EC 3.3.2.9). Catalysed by microsomal epoxide hydrolase: EPHX1.
  Benzo[a]pyrene => Benzo[a]pyrene-4,5-oxide + Benzo[a]pyrene-9,10-oxide + Benzo[a]pyrene-7,8-oxide. Benzo[a]pyrene + NADPH + Oxygen + H+ <=> Benzo[a]pyrene-9,10-oxide + NADP+ + H2O (R07079, EC 1.14.14.1). Catalysed by cytochrome P450 family 1 subfamily A1: CYP1A1; cytochrome P450 family 1 subfamily B1: CYP1B1 (105078974).
  Benzo[a]pyrene-7,8-oxide => Benzo[a]pyrene-7,8-dihydrodiol. Benzo[a]pyrene-7,8-oxide + H2O <=> Benzo[a]pyrene-7,8-dihydrodiol (R07082, EC 3.3.2.9). Catalysed by microsomal epoxide hydrolase: EPHX1.
  Benzo[a]pyrene-7,8-dihydrodiol => 7,8-Dihydro-7-hydroxy-8-S-glutathionyl-benzo[a]pyrene. Benzo[a]pyrene-7,8-dihydrodiol + Glutathione <=> 7,8-Dihydro-7-hydroxy-8-S-glutathionyl-benzo[a]pyrene + H2O (R07084, EC 2.5.1.18). Catalysed by glutathione S-transferase: GSTO2, GSTO1, 105083867, GSTA4, 105083931, 105083932, MGST3, MGST1, MGST2, 105069337, GSTT2, 105069339, 105063655, 105063656, 105063657, GSTM4, GSTM3; prostaglandin-H2 D-isomerase / glutathione transferase: HPGDS; glutathione S-transferase kappa 1: GSTK1; glutathione S-transferase P: 105070345, 105070346.
  Benzo[a]pyrene-7,8-dihydrodiol => Benzo[a]pyrene-7,8-dihydrodiol-9,10-oxide. Benzo[a]pyrene-7,8-dihydrodiol + NADPH + Oxygen + H+ <=> Benzo[a]pyrene-7,8-dihydrodiol-9,10-oxide + NADP+ + H2O (R07085, EC 1.14.14.1). Catalysed by cytochrome P450 family 1 subfamily A1: CYP1A1; cytochrome P450 family 1 subfamily B1: CYP1B1.
  9-Hydroxybenzo[a]pyrene => 9-Hydroxybenzo[a]pyrene-4,5-oxide. 9-Hydroxybenzo[a]pyrene + NADPH + Oxygen + H+ <=> 9-Hydroxybenzo[a]pyrene-4,5-oxide + NADP+ + H2O (R07087, EC 1.14.14.1). Catalysed by cytochrome P450 family 1 subfamily A1: CYP1A1; cytochrome P450 family 1 subfamily B1: CYP1B1.
  Benzo[a]pyrene-4,5-oxide => 4,5-Dihydro-4-hydroxy-5-S-glutathionyl-benzo[a]pyrene. Benzo[a]pyrene-4,5-oxide + Glutathione <=> 4,5-Dihydro-4-hydroxy-5-S-glutathionyl-benzo[a]pyrene (R07083, EC 2.5.1.18). Catalysed by glutathione S-transferase: GSTO2, GSTO1, 105083867, GSTA4, 105083931, 105083932, MGST3, MGST1, MGST2, 105069337, GSTT2, 105069339, 105063655, 105063656, 105063657, GSTM4, GSTM3; prostaglandin-H2 D-isomerase / glutathione transferase: HPGDS; glutathione S-transferase kappa 1: GSTK1; glutathione S-transferase P: 105070345, 105070346.
  Benzo[a]pyrene => Benzo[a]pyrene-4,5-oxide + Benzo[a]pyrene-9,10-oxide + Benzo[a]pyrene-7,8-oxide. Benzo[a]pyrene + NADPH + Oxygen + H+ <=> Benzo[a]pyrene-7,8-oxide + NADP+ + H2O (R07080, EC 1.14.14.1). Catalysed by cytochrome P450 family 1 subfamily A1: CYP1A1; cytochrome P450 family 1 subfamily B1: CYP1B1.
  Benzo[a]pyrene => Benzo[a]pyrene-4,5-oxide + Benzo[a]pyrene-9,10-oxide + Benzo[a]pyrene-7,8-oxide. Benzo[a]pyrene + NADPH + Oxygen + H+ <=> Benzo[a]pyrene-4,5-oxide + NADP+ + H2O (R07081, EC 1.14.14.1). Catalysed by cytochrome P450 family 1 subfamily A1: CYP1A1; cytochrome P450 family 1 subfamily B1: CYP1B1.
  1,1-Dichloroethylene => 2,2-Dichloroacetaldehyde. 1,1-Dichloroethylene + NADPH + Oxygen + H+ <=> 2,2-Dichloroacetaldehyde + NADP+ + H2O (R07088, EC 1.14.14.-). Catalysed by cytochrome P450 family 2 subfamily E1: CYP2E1.
  2,2-Dichloroacetaldehyde => S-(2,2-Dichloro-1-hydroxy)ethyl glutathione. 2,2-Dichloroacetaldehyde + Glutathione <=> S-(2,2-Dichloro-1-hydroxy)ethyl glutathione (R07091, EC 2.5.1.18). Catalysed by glutathione S-transferase: GSTO2, GSTO1, 105083867, GSTA4, 105083931, 105083932, MGST3, MGST1, MGST2, 105069337, GSTT2, 105069339, 105063655, 105063656, 105063657, GSTM4, GSTM3; prostaglandin-H2 D-isomerase / glutathione transferase: HPGDS; glutathione S-transferase kappa 1: GSTK1; glutathione S-transferase P: 105070345, 105070346.
  1,1-Dichloroethylene => 1,1-Dichloroethylene epoxide. 1,1-Dichloroethylene + NADPH + Oxygen + H+ <=> 1,1-Dichloroethylene epoxide + NADP+ + H2O (R07089, EC 1.14.14.-). Catalysed by cytochrome P450 family 2 subfamily E1: CYP2E1.
  1,1-Dichloroethylene epoxide => 2-(S-Glutathionyl)acetyl chloride. 1,1-Dichloroethylene epoxide + Glutathione <=> 2-(S-Glutathionyl)acetyl chloride + Hydrochloric acid (R07092, EC 2.5.1.18). Catalysed by glutathione S-transferase: GSTO2, GSTO1, 105083867, GSTA4, 105083931, 105083932, MGST3, MGST1, MGST2, 105069337, GSTT2, 105069339, 105063655, 105063656, 105063657, GSTM4, GSTM3; prostaglandin-H2 D-isomerase / glutathione transferase: HPGDS; glutathione S-transferase kappa 1: GSTK1; glutathione S-transferase P: 105070345, 105070346.
  2-(S-Glutathionyl)acetyl chloride => 2-(S-Glutathionyl)acetyl glutathione. 2-(S-Glutathionyl)acetyl chloride + Glutathione <=> 2-(S-Glutathionyl)acetyl glutathione + Hydrochloric acid (R07094, EC 2.5.1.18). Catalysed by glutathione S-transferase: GSTO2, GSTO1, 105083867, GSTA4, 105083931, 105083932, MGST3, MGST1, MGST2, 105069337, GSTT2, 105069339, 105063655, 105063656, 105063657, GSTM4, GSTM3; prostaglandin-H2 D-isomerase / glutathione transferase: HPGDS; glutathione S-transferase kappa 1: GSTK1; glutathione S-transferase P: 105070345, 105070346.
  1,1-Dichloroethylene => Chloroacetyl chloride. 1,1-Dichloroethylene + NADPH + Oxygen + H+ <=> Chloroacetyl chloride + NADP+ + H2O (R07090, EC 1.14.14.-). Catalysed by cytochrome P450 family 2 subfamily E1: CYP2E1.
  Chloroacetyl chloride => S-(2-Chloroacetyl)glutathione. Chloroacetyl chloride + Glutathione <=> S-(2-Chloroacetyl)glutathione + Hydrochloric acid (R07093, EC 2.5.1.18). Catalysed by glutathione S-transferase: GSTO2, GSTO1, 105083867, GSTA4, 105083931, 105083932, MGST3, MGST1, MGST2, 105069337, GSTT2, 105069339, 105063655, 105063656, 105063657, GSTM4, GSTM3; prostaglandin-H2 D-isomerase / glutathione transferase: HPGDS; glutathione S-transferase kappa 1: GSTK1; glutathione S-transferase P: 105070345, 105070346.
  Trichloroethene => TCE epoxide. Trichloroethene + NADPH + Oxygen + H+ <=> TCE epoxide + NADP+ + H2O (R07098, EC 1.14.14.1, 1.14.14.-). Catalysed by cytochrome P450 family 1 subfamily A1: CYP1A1; cytochrome P450 family 1 subfamily A2: CYP1A2; cytochrome P450 family 2 subfamily E1: CYP2E1.
  Trichloroethene <=> Chloral. Trichloroethene + NADPH + Oxygen + H+ <=> Chloral + NADP+ + H2O (R07099, EC 1.14.14.1, 1.14.14.-). Catalysed by cytochrome P450 family 1 subfamily A1: CYP1A1; cytochrome P450 family 1 subfamily A2: CYP1A2; cytochrome P450 family 2 subfamily E1: CYP2E1.
  Chloral hydrate => Trichloroacetate. Chloral hydrate + NAD+ <=> Trichloroacetate + NADH + H+ (R07104, EC 1.2.1.5). Catalysed by aldehyde dehydrogenase (NAD(P)+): ALDH3A1 (105061653), 105070351, ALDH3B1 (105070352).
  Chloral hydrate => Trichloroethanol. Chloral hydrate + NADH + H+ <=> Trichloroethanol + NAD+ + H2O (R07105, EC 1.1.1.1). Catalysed by S-(hydroxymethyl)glutathione dehydrogenase / alcohol dehydrogenase: ADH5 (105067889); alcohol dehydrogenase 1/7: 105067894; alcohol dehydrogenase 6: ADH6 (105067892); alcohol dehydrogenase 4: ADH4 (105067890).
  Trichloroethanol <=> Trichloroethanol glucuronide. Trichloroethanol + UDP-glucuronate <=> Trichloroethanol glucuronide + UDP (R07106, EC 2.4.1.17). Catalysed by glucuronosyltransferase: UGT2A1 (105080417), 105080418, 105078894, 105063571, 105063572, 105063909, 105063910.
  Trichloroethanol => Trichloroacetate. Trichloroethanol + 2 NADPH + 2 Oxygen + 2 H+ <=> Trichloroacetate + 2 NADP+ + 3 H2O (R07107, EC 1.14.14.-). Catalysed by cytochrome P450 family 2 subfamily E1: CYP2E1.
  Trichloroethene => S-(1,2-Dichlorovinyl)glutathione. Trichloroethene + Glutathione <=> S-(1,2-Dichlorovinyl)glutathione + Hydrochloric acid (R07100, EC 2.5.1.18). Catalysed by glutathione S-transferase: GSTO2, GSTO1, 105083867, GSTA4, 105083931, 105083932, MGST3, MGST1, MGST2, 105069337, GSTT2, 105069339, 105063655, 105063656, 105063657, GSTM4, GSTM3; prostaglandin-H2 D-isomerase / glutathione transferase: HPGDS; glutathione S-transferase kappa 1: GSTK1; glutathione S-transferase P: 105070345, 105070346.
  1,2-Dibromoethane => 2-Bromoacetaldehyde. 1,2-Dibromoethane + NADPH + Oxygen + H+ <=> 2-Bromoacetaldehyde + NADP+ + H2O + Hydrobromic acid (R07112, EC 1.14.14.-). Catalysed by cytochrome P450 family 2 subfamily E1: CYP2E1.
  2-Bromoacetaldehyde => S-(Formylmethyl)glutathione. 2-Bromoacetaldehyde + Glutathione <=> S-(Formylmethyl)glutathione + Hydrobromic acid (R07116, EC 2.5.1.18). Catalysed by glutathione S-transferase: GSTO2, GSTO1, 105083867, GSTA4, 105083931, 105083932, MGST3, MGST1, MGST2, 105069337, GSTT2, 105069339, 105063655, 105063656, 105063657, GSTM4, GSTM3; prostaglandin-H2 D-isomerase / glutathione transferase: HPGDS; glutathione S-transferase kappa 1: GSTK1; glutathione S-transferase P: 105070345, 105070346.
  1,2-Dibromoethane => Glutathione episulfonium ion. 1,2-Dibromoethane + Glutathione + H+ <=> Glutathione episulfonium ion + 2 Hydrobromic acid (R07113, EC 2.5.1.18). Catalysed by glutathione S-transferase: GSTO2, GSTO1, 105083867, GSTA4, 105083931, 105083932, MGST3, MGST1, MGST2, 105069337, GSTT2, 105069339, 105063655, 105063656, 105063657, GSTM4, GSTM3; prostaglandin-H2 D-isomerase / glutathione transferase: HPGDS; glutathione S-transferase kappa 1: GSTK1; glutathione S-transferase P: 105070345, 105070346.
  Aflatoxin B1 => Aflatoxin M1. Aflatoxin B1 + Oxygen + NADPH + H+ <=> Aflatoxin M1 + H2O + NADP+ (R09405, EC 1.14.14.1). Catalysed by cytochrome P450 family 1 subfamily A2: CYP1A2.
  Aflatoxin B1 => Aflatoxin B1-endo-8,9-epoxide. Aflatoxin B1 + Oxygen + NADPH + H+ <=> Aflatoxin B1-endo-8,9-epoxide + H2O + NADP+ (R09407, EC 1.14.14.1). Catalysed by cytochrome P450 family 1 subfamily A2: CYP1A2.
  Aflatoxin B1 => Aflatoxin B1-exo-8,9-epoxide. Aflatoxin B1 + Oxygen + NADPH + H+ <=> Aflatoxin B1-exo-8,9-epoxide + H2O + NADP+ (R09408, EC 1.14.14.1). Catalysed by cytochrome P450 family 1 subfamily A2: CYP1A2.
  Aflatoxin B1-exo-8,9-epoxide => Aflatoxin B1exo-8,9-epoxide-GSH. Aflatoxin B1-exo-8,9-epoxide + Glutathione <=> Aflatoxin B1exo-8,9-epoxide-GSH (R09409, EC 2.5.1.18). Catalysed by glutathione S-transferase: GSTO2, GSTO1, 105083867, GSTA4, 105083931, 105083932, MGST3, MGST1, MGST2, 105069337, GSTT2, 105069339, 105063655, 105063656, 105063657, GSTM4, GSTM3; prostaglandin-H2 D-isomerase / glutathione transferase: HPGDS; glutathione S-transferase kappa 1: GSTK1; glutathione S-transferase P: 105070345, 105070346.
  Aflatoxin B1-exo-8,9-epoxide => Aflatoxin B1 diol. Aflatoxin B1-exo-8,9-epoxide + H2O <=> Aflatoxin B1 diol (R09410, EC 3.3.2.9). Catalysed by microsomal epoxide hydrolase: EPHX1.
  Aflatoxin B1 dialdehyde <=> 1,2,3,4-Tetrahydro-alpha,7-dihydroxy-beta-(hydroxymethyl)-9-methoxy-3,4-dioxocyclopenta[c][1]benzopyran-6-propanal (R09412). Catalysed by aflatoxin B1 aldehyde reductase: AKR7A2 (105071128).
  1,2,3,4-Tetrahydro-alpha,7-dihydroxy-beta-(hydroxymethyl)-9-methoxy-3,4-dioxocyclopenta[c][1]benzopyran-6-propanal <=> 6-[2,3-Dihydroxy-1-(hydroxymethyl)propyl]-1,2-dihydro-7-hydroxy-9-methoxy-cyclopenta[c][1]benzopyran-3,4-dione (R09414). Catalysed by aflatoxin B1 aldehyde reductase: AKR7A2.
  Aflatoxin B1 dialdehyde <=> alpha-(1,2-Dihydroxyethyl)-1,2,3,4-tetrahydro-7-hydroxy-9-methoxy-3,4-dioxocyclopenta[c][1]benzopyran-6-acetaldehyde (R09413). Catalysed by aflatoxin B1 aldehyde reductase: AKR7A2.
  alpha-(1,2-Dihydroxyethyl)-1,2,3,4-tetrahydro-7-hydroxy-9-methoxy-3,4-dioxocyclopenta[c][1]benzopyran-6-acetaldehyde <=> 6-[2,3-Dihydroxy-1-(hydroxymethyl)propyl]-1,2-dihydro-7-hydroxy-9-methoxy-cyclopenta[c][1]benzopyran-3,4-dione (R09415). Catalysed by aflatoxin B1 aldehyde reductase: AKR7A2.
  7,12-Dimethylbenz[a]anthracene => 1a,11b-Dihydro-4,9-dimethylbenz[a]anthra[3,4-b]oxirene. 7,12-Dimethylbenz[a]anthracene + Oxygen + NADPH + H+ <=> 1a,11b-Dihydro-4,9-dimethylbenz[a]anthra[3,4-b]oxirene + H2O + NADP+ (R09416, EC 1.14.14.1). Catalysed by cytochrome P450 family 1 subfamily B1: CYP1B1.
  1a,11b-Dihydro-4,9-dimethylbenz[a]anthra[3,4-b]oxirene => trans-3,4-Dihydro-3,4-dihydroxy-7,12-dimethylbenz[a]anthracene. 1a,11b-Dihydro-4,9-dimethylbenz[a]anthra[3,4-b]oxirene + H2O <=> trans-3,4-Dihydro-3,4-dihydroxy-7,12-dimethylbenz[a]anthracene (R09417, EC 3.3.2.9). Catalysed by microsomal epoxide hydrolase: EPHX1.
  trans-3,4-Dihydro-3,4-dihydroxy-7,12-dimethylbenz[a]anthracene => (1aalpha,2beta,3alpha,11calpha)-1a,2,3,11c-Tetrahydro-6,11-dimethylbenzo[6,7]phenanthro[3,4-b]oxirene-2,3-diol. trans-3,4-Dihydro-3,4-dihydroxy-7,12-dimethylbenz[a]anthracene + Oxygen + NADPH + H+ <=> (1aalpha,2beta,3alpha,11calpha)-1a,2,3,11c-Tetrahydro-6,11-dimethylbenzo[6,7]phenanthro[3,4-b]oxirene-2,3-diol + H2O + NADP+ (R09418, EC 1.14.14.1). Catalysed by cytochrome P450 family 1 subfamily A1: CYP1A1; cytochrome P450 family 1 subfamily B1: CYP1B1.
  4-(N-Nitrosomethylamino)-1-(3-pyridyl)-1-butanone => 4-(Methylnitrosamino)-1-(3-pyridyl)-1-butanol. 4-(N-Nitrosomethylamino)-1-(3-pyridyl)-1-butanone + NADPH + H+ <=> 4-(Methylnitrosamino)-1-(3-pyridyl)-1-butanol + NADP+ (R09420, EC 1.1.1.146, 1.1.1.184). Catalysed by carbonyl reductase 1: 105070208; carbonyl reductase 2: 105065772; carbonyl reductase 3: CBR3 (105070206); corticosteroid 11-beta-dehydrogenase isozyme 1: HSD11B1L (105078239), HSD11B1 (105064506).
  Links 4-(Methylnitrosamino)-1-(3-pyridyl)-1-butanol and 4-(Methylnitrosamino)-1-(3-pyridyl)-1-butanol glucuronide. 4-(Methylnitrosamino)-1-(3-pyridyl)-1-butanol + UDP-glucuronate <=> 4-(Methylnitrosamino)-1-(3-pyridyl)-1-butanol glucuronide + UDP (R09426, EC 2.4.1.17). Catalysed by glucuronosyltransferase: UGT2A1, 105080418, 105078894, 105063571, 105063572, 105063909, 105063910.
  Links 4-(Methylnitrosamino)-1-(3-pyridyl)-1-butanol and NNAL-N-glucuronide. 4-(Methylnitrosamino)-1-(3-pyridyl)-1-butanol + UDP-glucuronate <=> NNAL-N-glucuronide + UDP (R09427, EC 2.4.1.17). Catalysed by glucuronosyltransferase: UGT2A1, 105080418, 105078894, 105063571, 105063572, 105063909, 105063910.
  4-(N-Nitrosomethylamino)-1-(3-pyridyl)-1-butanone => 4-[(Hydroxymethyl)nitrosoamino]-1-(3-pyridinyl)-1-butanone. 4-(N-Nitrosomethylamino)-1-(3-pyridyl)-1-butanone + Oxygen + NADPH + H+ <=> 4-[(Hydroxymethyl)nitrosoamino]-1-(3-pyridinyl)-1-butanone + H2O + NADP+ (R09421, EC 1.14.14.-). Catalysed by cytochrome P450 family 2 subfamily E1: CYP2E1.
  4-(N-Nitrosomethylamino)-1-(3-pyridyl)-1-butanone => 4-Hydroxy-4-(methylnitrosoamino)-1-(3-pyridinyl)-1-butanone. 4-(N-Nitrosomethylamino)-1-(3-pyridyl)-1-butanone + Oxygen + NADPH + H+ <=> 4-Hydroxy-4-(methylnitrosoamino)-1-(3-pyridinyl)-1-butanone + H2O + NADP+ (R09423, EC 1.14.14.1). Catalysed by cytochrome P450 family 1 subfamily A1: CYP1A1.
  7-Hydroxymethyl-12-methylbenz[a]anthracene => 7-Hydroxymethyl-12-methylbenz[a]anthracene sulfate. 7-Hydroxymethyl-12-methylbenz[a]anthracene + 3'-Phosphoadenylyl sulfate <=> 7-Hydroxymethyl-12-methylbenz[a]anthracene sulfate + Adenosine 3',5'-bisphosphate (R09444, EC 2.8.2.14). Catalysed by bile-salt sulfotransferase: SULT2A1 (105062573).
  7,12-Dimethylbenz[a]anthracene => 7,12-Dimethylbenz[a]anthracene 5,6-oxide. 7,12-Dimethylbenz[a]anthracene + Oxygen + NADPH + H+ <=> 7,12-Dimethylbenz[a]anthracene 5,6-oxide + H2O + NADP+ (R09442, EC 1.14.14.1). Catalysed by cytochrome P450 family 1 subfamily A1: CYP1A1; cytochrome P450 family 1 subfamily B1: CYP1B1.
  7,12-Dimethylbenz[a]anthracene 5,6-oxide => trans-5,6-Dihydro-5,6-dihydroxy-7,12-dimethylbenz[a]anthracene. 7,12-Dimethylbenz[a]anthracene 5,6-oxide + H2O <=> trans-5,6-Dihydro-5,6-dihydroxy-7,12-dimethylbenz[a]anthracene (R09443, EC 3.3.2.9). Catalysed by microsomal epoxide hydrolase: EPHX1.

Compounds on the reference map, across all species:
Nicotine; Naphthalene; 1,4-Naphthoquinone; Naphthalene-1,2-diol; 1,2-Dihydronaphthalene-1,2-diol; Chloroacetic acid; Trichloroethene; Aflatoxin B1; Chloral hydrate; Trichloroethanol; Benzo[a]pyrene; Bromobenzene; 1,2-Dibromoethane; TCE epoxide; Dichloroacetate; Trichloroacetate; Aflatoxin B1exo-8,9-epoxide-GSH; 2-Naphthol; 1-Naphthol; 1,1-Dichloroethylene; 1-Nitronaphthalene; 4-Bromophenol; 9-Hydroxybenzo[a]pyrene; 1,2-Naphthoquinone; 1,2-Dihydroxy-3,4-epoxy-1,2,3,4-tetrahydronaphthalene; 1,4-Dihydroxynaphthalene; (1R,2S)-Naphthalene 1,2-oxide; (1S,2R)-Naphthalene 1,2-oxide; 1-Nitrosonaphthalene; N-Hydroxy-1-aminonaphthalene; 1-Naphthylamine; (1R)-Hydroxy-(2R)-glutathionyl-1,2-dihydronaphthalene; (1S)-Hydroxy-(2S)-glutathionyl-1,2-dihydronaphthalene; (1R)-Glutathionyl-(2R)-hydroxy-1,2-dihydronaphthalene; (1R)-Hydroxy-(2R)-N-acetyl-L-cysteinyl-1,2-dihydronaphthalene; (1R)-N-Acetyl-L-cysteinyl-(2R)-hydroxy-1,2-dihydronaphthalene; (1S)-Hydroxy-(2S)-N-acetyl-L-cysteinyl-1,2-dihydronaphthalene; (1R,2R)-3-[(1,2-Dihydro-2-hydroxy-1-naphthalenyl)thio]-2-oxopropanoic acid; 1-Nitronaphthalene-5,6-oxide; 1-Nitro-5,6-dihydroxy-dihydronaphthalene; 1-Nitronaphthalene-7,8-oxide; 1-Nitro-7-hydroxy-8-glutathionyl-7,8-dihydronaphthalene; 1-Nitro-7-glutathionyl-8-hydroxy-7,8-dihydronaphthalene; 1-Nitro-5-hydroxy-6-glutathionyl-5,6-dihydronaphthalene; 1-Nitro-5-glutathionyl-6-hydroxy-5,6-dihydronaphthalene; Bromobenzene-3,4-oxide; Bromobenzene-2,3-oxide; 2-Bromophenol; Bromobenzene-2,3-dihydrodiol; 4-Bromocatechol; Bromobenzene-3,4-dihydrodiol; 4-Bromophenol-2,3-epoxide; 4-Bromo-3,5-cyclohexadiene-1,2-dione; 3,4-Dihydro-3-hydroxy-4-S-glutathionyl bromobenzene; 2,3-Dihydro-2-S-glutathionyl-3-hydroxy bromobenzene; Benzo[a]pyrene-9,10-oxide; Benzo[a]pyrene-7,8-oxide; Benzo[a]pyrene-4,5-oxide; Benzo[a]pyrene-7,8-dihydrodiol; Benzo[a]pyrene-7,8-dihydrodiol-9,10-oxide; 9-Hydroxybenzo[a]pyrene-4,5-oxide; 4,5-Dihydro-4-hydroxy-5-S-glutathionyl-benzo[a]pyrene; 7,8-Dihydro-7-hydroxy-8-S-glutathionyl-benzo[a]pyrene; 1,1-Dichloroethylene epoxide; 2,2-Dichloroacetaldehyde; Chloroacetyl chloride; 2,2-Dichloro-1,1-ethanediol; S-(2,2-Dichloro-1-hydroxy)ethyl glutathione; 2-S-Glutathionyl acetate; 2-(S-Glutathionyl)acetyl glutathione; S-(2-Chloroacetyl)glutathione; 2-(S-Glutathionyl)acetyl chloride; Chloral; Dichloroacetyl chloride; S-(1,2-Dichlorovinyl)glutathione; Trichloroethanol glucuronide; 2-Bromoacetaldehyde; S-(Formylmethyl)glutathione; Thiodiacetic acid; Thiodiacetic acid sulfoxide; Glutathione episulfonium ion; S-(2-Hydroxyethyl)glutathione; S-(2-Hydroxyethyl)-N-acetyl-L-cysteine; S-[2-(N7-Guanyl)ethyl]-N-acetyl-L-cysteine; 4-(N-Nitrosomethylamino)-1-(3-pyridyl)-1-butanone; Aflatoxin M1; 7,12-Dimethylbenz[a]anthracene; 1a,11b-Dihydro-4,9-dimethylbenz[a]anthra[3,4-b]oxirene; trans-3,4-Dihydro-3,4-dihydroxy-7,12-dimethylbenz[a]anthracene; (1aalpha,2beta,3alpha,11calpha)-1a,2,3,11c-Tetrahydro-6,11-dimethylbenzo[6,7]phenanthro[3,4-b]oxirene-2,3-diol; 7-Hydroxymethyl-12-methylbenz[a]anthracene; 7-Hydroxymethyl-12-methylbenz[a]anthracene sulfate; 4-[(Hydroxymethyl)nitrosoamino]-1-(3-pyridinyl)-1-butanone; 4-(Nitrosoamino)-1-(3-pyridinyl)-1-butanone; 4-Hydroxy-1-(3-pyridinyl)-1-butanone; 4-Hydroxy-4-(methylnitrosoamino)-1-(3-pyridinyl)-1-butanone; 4-Oxo-1-(3-pyridyl)-1-butanone; N-Nitrosomethanamine; 3-Succinoylpyridine; 4-(Methylnitrosamino)-1-(3-pyridyl)-1-butanol; 1-(Methylnitrosoamino)-4-(3-pyridinyl)-1,4-butanediol; 5-(3-Pyridyl)-2-hydroxytetrahydrofuran; gamma-Hydroxy-3-pyridinebutanoate; alpha-[3-[(Hydroxymethyl)nitrosoamino]propyl]-3-pyridinemethanol; alpha-[3-(Nitrosoamino)propyl]-3-pyridinemethanol; 1-(3-Pyridinyl)-1,4-butanediol; Aflatoxin Q1; Aflatoxin B1-exo-8,9-epoxide; Aflatoxin B1 diol; Aflatoxin B1 dialdehyde; 6-[2,3-Dihydroxy-1-(hydroxymethyl)propyl]-1,2-dihydro-7-hydroxy-9-methoxy-cyclopenta[c][1]benzopyran-3,4-dione; 1,2,3,4-Tetrahydro-alpha,7-dihydroxy-beta-(hydroxymethyl)-9-methoxy-3,4-dioxocyclopenta[c][1]benzopyran-6-propanal; alpha-(1,2-Dihydroxyethyl)-1,2,3,4-tetrahydro-7-hydroxy-9-methoxy-3,4-dioxocyclopenta[c][1]benzopyran-6-acetaldehyde; Aflatoxin-M1-8,9-epoxide; Aflatoxin B1-endo-8,9-epoxide; 4-(Methylnitrosamino)-1-(1-oxido-3-pyridinyl)-1-butanone; 4-(Methylnitrosamino)-1-(3-pyridyl-N-oxide)-1-butanol; 7,12-Dimethylbenz[a]anthracene 5,6-oxide; 4-(Methylnitrosamino)-1-(3-pyridyl)-1-butanol glucuronide; NNAL-N-glucuronide; trans-5,6-Dihydro-5,6-dihydroxy-7,12-dimethylbenz[a]anthracene
